Organism: Aegilops tauschii
Source: MapMan bin assignment (PLAZA 5.0)

Genes assigned to this bin (1):
- AET2Gv21279300

MapMan bin: Protein modification > phosphorylation > TKL protein kinase superfamily > URK kinase families > protein kinase (URK-1)
Identifier: 18.4.1.29.1
Parent bin: Protein modification > phosphorylation > TKL protein kinase superfamily > URK kinase families
